Ubiquinone biosynthesis in Morella rubra

Class: Cofactor biosynthesis. Proteins placed by automatic annotation (unreviewed entries).

Member: 3-demethylubiquinol 3-O-methyltransferase (EC 2.1.1.64); polyprenyldihydroxybenzoate methyltransferase (EC 2.1.1.114). Genes: COQ3 (CJ030_MR6G025981, A0A6A1VA45)
  a 3-demethylubiquinol + S-adenosyl-L-methionine = a ubiquinol + S-adenosyl-L-homocysteine + H(+) [RHEA:44380]
  a 3-demethylubiquinone + S-adenosyl-L-methionine = a ubiquinone + S-adenosyl-L-homocysteine [RHEA:81215]
  a 3,4-dihydroxy-5-(all-trans-polyprenyl)benzoate + S-adenosyl-L-methionine = a 4-hydroxy-3-methoxy-5-(all-trans-polyprenyl)benzoate + S-adenosyl-L-homocysteine + H(+) [RHEA:44452]
Member: 2-methoxy-6-polyprenylphenol 4-hydroxylase (EC 1.14.15.46); 4-hydroxy-3-polyprenylbenzoate 5-hydroxylase (EC 1.14.15.45). Genes: COQ6 (CJ030_MR8G011186, A0A6A1UTS1)
  a 2-methoxy-6-(all-trans-polyprenyl)phenol + 2 reduced [2Fe-2S]-[ferredoxin] + O2 + 2 H(+) = a 2-methoxy-6-(all-trans-polyprenyl)benzene-1,4-diol + 2 oxidized [2Fe-2S]-[ferredoxin] + H2O [RHEA:81183]
  a 4-hydroxy-3-(all-trans-polyprenyl)benzoate + 2 reduced [2Fe-2S]-[ferredoxin] + O2 + 2 H(+) = a 3,4-dihydroxy-5-(all-trans-polyprenyl)benzoate + 2 oxidized [2Fe-2S]-[ferredoxin] + H2O [RHEA:81195]
Other members. Genes: CJ030_MR6G006203 (A0A6A1V9R3)
